MapMan bin: Enzyme classification > EC_6 ligases > EC_6.2 ligase forming carbon-sulfur bond
Species: Triticum turgidum
Database: MapMan bin assignment (PLAZA 5.0)
Identifier: 50.6.2
Parent bin: Enzyme classification > EC_6 ligases

Genes assigned to this bin (9):
TRITD5Bv1G093270, TRITD5Av1G210050, TRITD5Av1G112560, TRITD1Bv1G035330, TRITD1Av1G026200, TRITD3Av1G158020, TRITD3Bv1G138430, TRITD7Bv1G003760, TRITD5Bv1G206700
